Organism: Halorubrum saccharovorum DSM 1137. Proteins placed by automatic annotation (unreviewed entries).

Sub-pathway: cob(II)yrinate a,c-diamide from sirohydrochlorin (anaerobic route)
Step 10 of 10: cobyrinate a,c-diamide synthase (glutamine-hydrolyzing) (EC 6.3.5.11). Genes: cbiA (C471_11146, M0DR91)
  cob(II)yrinate + 2 L-glutamine + 2 ATP + 2 H2O = cob(II)yrinate a,c diamide + 2 L-glutamate + 2 ADP + 2 phosphate + 2 H(+) [RHEA:26289]

Sub-pathway: adenosylcobalamin from cob(II)yrinate a,c-diamide
Step 7 of 7: adenosylcobinamide-GDP ribazoletransferase (EC 2.7.8.26). Genes: cobS (C471_11156, M0DT61)
  alpha-ribazole 5'-phosphate + adenosylcob(III)inamide-GDP = adenosylcob(III)alamin 5'-phosphate + GMP + H(+) [RHEA:23560]
  alpha-ribazole + adenosylcob(III)inamide-GDP = adenosylcob(III)alamin + GMP + H(+) [RHEA:16049]

Not placed at a step:
Other members. Genes: cobQ (C471_11181, M0DT66), cobD (C471_11151, M0DTM1)

Pathway: adenosylcobalamin biosynthesis (cofactor biosynthesis) in Halorubrum saccharovorum DSM 1137.
